Organism: Davidia involucrata
Source: MapMan bin assignment (PLAZA 5.0)

Genes assigned to this bin (9):
Dinv08610, Dinv09744, Dinv13326, Dinv23637, Dinv24353, Dinv26414, Dinv36325, Dinv40560, Dinv43496

MapMan bin: Cell wall organisation > callose > callose synthase
Identifier: 21.7.1
Parent bin: Cell wall organisation > callose
